A KEGG organism pathway
Organism: Hyphococcus flavus (Prokaryotes > Bacteria > Alphaproteobacteria > Hyphococcus)
Derived from the reference map by orthology, which does not show that the pathway is active here.

Reaction sequence 1
Step 1: Pyruvate + Thiamin diphosphate => 2-(alpha-Hydroxyethyl)thiamine diphosphate. Pyruvate + Thiamin diphosphate <=> 2-(alpha-Hydroxyethyl)thiamine diphosphate + CO2 (R00014, EC 1.2.4.1). Catalysed by pyruvate dehydrogenase E1 component subunit alpha: pdhA (PUV54_15600); pyruvate dehydrogenase E1 component subunit beta: PUV54_13460.
Step 2: 2-(alpha-Hydroxyethyl)thiamine diphosphate + Enzyme N6-(lipoyl)lysine <=> [Dihydrolipoyllysine-residue acetyltransferase] S-acetyldihydrolipoyllysine + Thiamin diphosphate (R03270, EC 1.2.4.1). Catalysed by pyruvate dehydrogenase E1 component subunit alpha: pdhA; pyruvate dehydrogenase E1 component subunit beta: PUV54_13460.
Step 3: [Dihydrolipoyllysine-residue acetyltransferase] S-acetyldihydrolipoyllysine <=> Acetyl-CoA + Enzyme N6-(dihydrolipoyl)lysine. Acetyl-CoA + Enzyme N6-(dihydrolipoyl)lysine <=> CoA + [Dihydrolipoyllysine-residue acetyltransferase] S-acetyldihydrolipoyllysine (R02569, EC 2.3.1.12). Catalysed by pyruvate dehydrogenase E2 component (dihydrolipoyllysine-residue acetyltransferase): PUV54_13480.
  Alternative to steps 1-3: Pyruvate => Acetyl-CoA. Pyruvate + CoA + NAD+ <=> Acetyl-CoA + CO2 + NADH + H+ (R00209, EC 1.2.1.104). Catalysed by pyruvate dehydrogenase E1 component subunit alpha: pdhA; pyruvate dehydrogenase E1 component subunit beta: PUV54_13460; dihydrolipoyl dehydrogenase: lpdA (PUV54_04400), lpdA (PUV54_10610), lpdA (PUV54_14255); pyruvate dehydrogenase E2 component (dihydrolipoyllysine-residue acetyltransferase): PUV54_13480. Alternatively: 2 Reduced ferredoxin + Acetyl-CoA + CO2 + 2 H+ <=> 2 Oxidized ferredoxin + Pyruvate + CoA (R01196, EC 1.2.7.11). Catalysed by 2-oxoglutarate/2-oxoacid ferredoxin oxidoreductase subunit alpha: PUV54_14605; 2-oxoglutarate/2-oxoacid ferredoxin oxidoreductase subunit beta: PUV54_14610.
Step 4: Enzyme N6-(dihydrolipoyl)lysine <=> Enzyme N6-(lipoyl)lysine. Enzyme N6-(dihydrolipoyl)lysine + NAD+ <=> Enzyme N6-(lipoyl)lysine + NADH + H+ (R07618, EC 1.8.1.4). Catalysed by dihydrolipoyl dehydrogenase: lpdA.

Reaction sequence 2
Step 1: (S)-Malate <=> Pyruvate + CO2. (S)-Malate + NADP+ <=> Pyruvate + CO2 + NADPH + H+ (R00216, EC 1.1.1.40). Catalysed by malate dehydrogenase (oxaloacetate-decarboxylating)(NADP+): PUV54_05670, PUV54_10380.
Step 2: Pyruvate <=> Phosphoenolpyruvate. ATP + Pyruvate + Orthophosphate <=> AMP + Phosphoenolpyruvate + Diphosphate (R00206, EC 2.7.9.1). Catalysed by pyruvate, orthophosphate dikinase: ppdK (PUV54_10240).

Further reactions
  Oxaloacetate <=> (S)-Malate. (S)-Malate + NAD+ <=> Oxaloacetate + NADH + H+ (R00342, EC 1.1.1.37). Catalysed by malate dehydrogenase: mdh (PUV54_07210).
  Phosphoenolpyruvate => Pyruvate. ATP + Pyruvate <=> ADP + Phosphoenolpyruvate (R00200, EC 2.7.1.40). Catalysed by pyruvate kinase: pyk (PUV54_00705).
  Acetate <=> Acetyl adenylate. ATP + Acetate <=> Diphosphate + Acetyl adenylate (R00316, EC 6.2.1.1). Catalysed by acetyl-CoA synthetase: acs (PUV54_15570).
  Acetyl adenylate <=> Acetyl-CoA. Acetyl adenylate + CoA <=> AMP + Acetyl-CoA (R00236, EC 6.2.1.1). Catalysed by acetyl-CoA synthetase: acs.
  Acetyl-CoA => Acetoacetyl-CoA. 2 Acetyl-CoA <=> CoA + Acetoacetyl-CoA (R00238, EC 2.3.1.9). Catalysed by acetyl-CoA C-acetyltransferase: PUV54_03845, PUV54_05085, PUV54_13275, PUV54_15400.
  Acetyl-CoA => (S)-Malate. (S)-Malate + CoA <=> Acetyl-CoA + H2O + Glyoxylate (R00472, EC 2.3.3.9). Catalysed by malate synthase: PUV54_00875.
  Acetyl-CoA => Malonyl-CoA. ATP + Acetyl-CoA + HCO3- <=> ADP + Orthophosphate + Malonyl-CoA (R00742, EC 6.4.1.2). Catalysed by acetyl-CoA carboxylase, biotin carboxylase subunit: accC (PUV54_02310); acetyl-CoA carboxylase carboxyl transferase subunit alpha: PUV54_00800; acetyl-CoA carboxylase carboxyl transferase subunit beta: accD (PUV54_05160); acetyl-CoA carboxylase biotin carboxyl carrier protein: accB (PUV54_02305).
  Acetyl-CoA => alpha-Isopropylmalate. alpha-Isopropylmalate + CoA <=> Acetyl-CoA + 3-Methyl-2-oxobutanoic acid + H2O (R01213, EC 2.3.3.13). Catalysed by 2-isopropylmalate synthase: PUV54_12920.
  Oxaloacetate <=> Phosphoenolpyruvate. ATP + Oxaloacetate <=> ADP + Phosphoenolpyruvate + CO2 (R00341, EC 4.1.1.49). Catalysed by phosphoenolpyruvate carboxykinase (ATP): PUV54_07090.
  Phosphoenolpyruvate => Pyruvate. Nucleoside triphosphate + Pyruvate <=> NDP + Phosphoenolpyruvate (R02320, EC 2.7.1.40). Catalysed by pyruvate kinase: pyk.
  (S)-Malate <=> Fumarate. (S)-Malate <=> Fumarate + H2O (R01082, EC 4.2.1.2). Catalysed by fumarate hydratase, class II: fumC (PUV54_02575).
  (S)-Lactate => Pyruvate. (S)-Lactate + 2 Ferricytochrome c <=> Pyruvate + 2 Ferrocytochrome c + 2 H+ (R00196, EC 1.1.2.3). Catalysed by L-lactate dehydrogenase (cytochrome): PUV54_07155.
  Acetaldehyde <=> Acetate. Acetaldehyde + NAD+ + H2O <=> Acetate + NADH + H+ (R00710, EC 1.2.1.3). Catalysed by aldehyde dehydrogenase (NAD+): PUV54_09115, PUV54_09380.
  Ethanol <=> Acetaldehyde. Ethanol + NAD+ <=> Acetaldehyde + NADH + H+ (R00754, EC 1.1.1.1). Catalysed by S-(hydroxymethyl)glutathione dehydrogenase / alcohol dehydrogenase: PUV54_15500.
  (R)-S-Lactoylglutathione => (R)-Lactate. (R)-S-Lactoylglutathione + H2O <=> Glutathione + (R)-Lactate (R01736, EC 3.1.2.6). Catalysed by hydroxyacylglutathione hydrolase: gloB (PUV54_08055), PUV54_12380.
  (R)-S-Lactoylglutathione <=> Methylglyoxal. (R)-S-Lactoylglutathione <=> Glutathione + Methylglyoxal (R02530, EC 4.4.1.5). Catalysed by lactoylglutathione lyase: PUV54_07035.

Compounds on the reference map, across all species
Pyruvate; Acetyl-CoA; Acetate; Oxaloacetate; Succinate; Formate; Thiamin diphosphate; Phosphoenolpyruvate; Malonyl-CoA; Acetaldehyde; Fumarate; (S)-Malate; (S)-Lactate; Acetyl phosphate; (R)-Lactate; Acetoacetyl-CoA; (S)-Lactaldehyde; Ethanol; Methylglyoxal; (R)-Lactaldehyde; (R)-2-Hydroxybutane-1,2,4-tricarboxylate; (R)-2-Ethylmalate; alpha-Isopropylmalate; Acetylenedicarboxylate; (R)-S-Lactoylglutathione; 2-Hydroxyethylenedicarboxylate; 2-(alpha-Hydroxyethyl)thiamine diphosphate; Acetyl adenylate; 2-Propylmalate; Enzyme N6-(lipoyl)lysine; Enzyme N6-(dihydrolipoyl)lysine; [Dihydrolipoyllysine-residue acetyltransferase] S-acetyldihydrolipoyllysine

The pathway described above: Pyruvate metabolism - Hyphococcus flavus
KEGG pathway hfl00620
Class: Metabolism > Carbohydrate metabolism

Modules complete in this genome
  Pyruvate oxidation, pyruvate => acetyl-CoA (M00307)
  CAM (Crassulacean acid metabolism), light (M00169)

Related pathways
  Glycolysis / Gluconeogenesis; Citrate cycle (TCA cycle); Fatty acid biosynthesis; Alanine, aspartate and glutamate metabolism; Glycine, serine and threonine metabolism; Valine, leucine and isoleucine biosynthesis; Lysine biosynthesis; Glyoxylate and dicarboxylate metabolism; Propanoate metabolism; Butanoate metabolism; Nicotinate and nicotinamide metabolism
